Glycerophospholipid metabolism in Aeromicrobium choanae

Class: Membrane lipid metabolism. Proteins placed by automatic annotation (unreviewed entries).

Member: glycerol-3-phosphate dehydrogenase [NAD(P)(+)] (EC 1.1.1.94); glycerol-3-phosphate dehydrogenase (NAD(+)) (EC 1.1.1.8). Genes: gpsA (SAMN06295964_0336, A0A1T4YPT6)
  sn-glycerol 3-phosphate + NAD(+) = dihydroxyacetone phosphate + NADH + H(+) [RHEA:11092]
  sn-glycerol 3-phosphate + NADP(+) = dihydroxyacetone phosphate + NADPH + H(+) [RHEA:11096]
